Coenzyme metabolism > molybdenum cofactor biosynthesis > precursor Z biosynthesis > accessory protein (CNX3)
Fragaria vesca, MapMan bin assignment (PLAZA 5.0)

Identifier: 7.1.1.2
Parent bin: Coenzyme metabolism > molybdenum cofactor biosynthesis > precursor Z biosynthesis

Genes assigned to this bin (1):
- FvH4_7g16680
